L-asparagine biosynthesis in Apostichopus japonicus

Class: Amino-acid biosynthesis. Proteins placed by automatic annotation (unreviewed entries).

Sub-pathway: L-asparagine from L-aspartate (L-Gln route)
Step 1 of 1: asparagine synthase (glutamine-hydrolyzing) (EC 6.3.5.4). Genes: BSL78_00823 (A0A2G8LPP3)
  L-aspartate + L-glutamine + ATP + H2O = L-asparagine + L-glutamate + AMP + diphosphate + H(+) [RHEA:12228]
